Translation factors in Bacteriovorax stolpii DSM 12778

Genome GCF_002872415.1 (Bdellovibrionota); 13 of 21 orthologous groups present.

- SUI1, Translation initiation factor 1 (eIF-1/SUI1) (COG0023): C0V70_RS09715 (WP_102243667.1, 131 aa)
- TufA, Translation elongation factor EF-Tu, a GTPase (COG0050): C0V70_RS18135 (WP_102245281.1, 396 aa)
- Pth, Peptidyl-tRNA hydrolase (COG0193; EC 3.1.1.29): C0V70_RS18675 (WP_102245381.1, 189 aa)
  an N-acyl-L-alpha-aminoacyl-tRNA + H2O = an N-acyl-L-amino acid + a tRNA + H(+)
- PrfA, Protein chain release factor RF1 (COG0216): C0V70_RS03100 (WP_102245440.1, 355 aa)
- Efp, Translation elongation factor P (EF-P)/translation initiation factor 5A (eIF-5A) (COG0231): C0V70_RS00715 (WP_102241946.1, 190 aa)
- Tsf, Translation elongation factor EF-Ts (COG0264): C0V70_RS01245 (WP_102242044.1, 218 aa)
- InfC, Translation initiation factor IF-3 (COG0290): C0V70_RS11165 (WP_102243942.1, 213 aa)
- InfA, Translation initiation factor IF-1 (COG0361): C0V70_RS18015 (WP_102245257.1, 72 aa)
- FusA, Translation elongation factor EF-G, a GTPase (COG0480): C0V70_RS10855 (WP_102243881.1, 719 aa), C0V70_RS18140 (WP_102245282.1, 694 aa)
- InfB, Translation initiation factor IF-2, a GTPase (COG0532): C0V70_RS10460 (WP_102243809.1, 961 aa)
- PrfB, Protein chain release factor PrfB (COG1186): C0V70_RS05415 (WP_102242854.1, 133 aa), C0V70_RS15170 (WP_185903139.1, 357 aa)
- eRF1, Peptide chain release factor 1 (eRF1) (COG1503): C0V70_RS16820 (WP_102245030.1, 369 aa)
- PrfC, Peptide chain release factor RF-3 (COG4108): C0V70_RS09735 (WP_102243671.1, 536 aa)
Not found in this genome: SUI2 (COG1093), GCD2 (COG1184), GCD7 (COG1601), TIF6 (COG1976), EFB1 (COG2092), SelB (COG3276), TEF1 (COG5256), GCD11 (COG5257)
